Pathway: Homologous recombination - Arcanobacterium buesumense
KEGG pathway arca03440
Organism: Arcanobacterium buesumense (Prokaryotes > Bacteria > Actinomycetota > Arcanobacterium)
Genes are placed on KEGG's reference pathway by orthology. The organism may not use every step.
Class: Genetic Information Processing > Replication and repair

Homologous recombination (HR) is essential for the accurate repair of DNA double-strand breaks (DSBs), potentially lethal lesions. HR takes place in the late S-G2 phase of the cell cycle and involves the generation of a single-stranded region of DNA, followed by strand invasion, formation of a Holliday junction, DNA synthesis using the intact strand as a template, branch migration and resolution. It is investigated that RecA/Rad51 family proteins play a central role. The breast cancer susceptibility protein Brca2 and the RecQ helicase BLM (Bloom syndrome mutated) are tumor suppressors that maintain genome integrity, at least in part, through HR.

Genes:
* HC352_02310: single-stranded DNA-binding protein [K03111]
* HC352_08850: single-stranded DNA-binding protein [K03111]
* recF (HC352_00015): DNA replication/repair protein RecF [K03629]
* recO (HC352_04735): DNA repair protein RecO [K03584]
* recR (HC352_08120): recombination protein RecR [K06187]
* recA (HC352_03090): recombinase RecA [K03553]
* ruvA (HC352_03895): Holliday junction branch migration protein RuvA [K03550]
* ruvB (HC352_03900): Holliday junction branch migration DNA helicase RuvB [K03551; EC 5.6.2.4]
* ruvC (HC352_03890): crossover junction endodeoxyribonuclease RuvC [K01159; EC 3.1.21.10]
* HC352_05285: ATP-dependent DNA helicase RecG [K03655; EC 5.6.2.4]
* HC352_08735: transcriptional regulator [K03655; EC 5.6.2.4]
* dnaE (HC352_03270): DNA polymerase III subunit alpha [K02337; EC 2.7.7.7]
* dnaN (HC352_00010): DNA polymerase III subunit beta [K02338; EC 2.7.7.7]
* HC352_08125: DNA polymerase III subunit gamma and tau [K02343; EC 2.7.7.7]
* holA (HC352_04850): DNA polymerase III subunit delta [K02340; EC 2.7.7.7]
* HC352_08410: DNA polymerase III subunit delta' [K02341; EC 2.7.7.7]
* HC352_03625: 3'-5' exonuclease [K02342; EC 2.7.7.7]
* HC352_06840: DNA polymerase III subunit epsilon [K02342; EC 2.7.7.7]
* HC352_04075: hypothetical protein [K04066; EC 5.6.2.4]
